Protein biosynthesis > organelle machinery > plastidial ribosome > large ribosomal subunit proteome > component psRPL21
Quercus lobata, MapMan bin assignment (PLAZA 5.0)

Identifier: 17.7.2.1.19
Parent bin: Protein biosynthesis > organelle machinery > plastidial ribosome > large ribosomal subunit proteome

Genes assigned to this bin (1):
- RPL21C (Ribosomal protein L21)
